Organism: Arabidopsis thaliana
Source: MapMan bin assignment (PLAZA 5.0)

Genes assigned to this bin (1):
- HEB2 (condensin-2 complex subunit H2-like protein)

MapMan bin: Cell cycle organisation > mitosis and meiosis > chromatin condensation > condensin II complex > component CAP-H2
Identifier: 13.3.1.3.3
Parent bin: Cell cycle organisation > mitosis and meiosis > chromatin condensation > condensin II complex
